Staphyloxanthin biosynthesis in Staphylococcus xylosus

Class: Carotenoid biosynthesis. Proteins placed by automatic annotation (unreviewed entries).

Sub-pathway: staphyloxanthin from farnesyl diphosphate
Step 1 of 5: 4,4'-diapophytoene synthase (EC 2.5.1.96). Genes: K8DWC7
  2 (2E,6E)-farnesyl diphosphate = 15-cis-4,4'-diapophytoene + 2 diphosphate [RHEA:31547]

Not placed at a step:
Other members. Genes: FEZ53_10330 (K8DVZ3)
